Path2Models BMID000000142142: Streptomycin biosynthesis
Organism: Polaribacter sp. MED152
4 reactions and 5 genes.
The model assigns no subsystems; reactions are grouped by the KEGG pathway of their KEGG reaction, so a group may be only a fragment of its pathway. Arrows are two-way because the pipeline did not curate directions.

- H(+) + dTDP-4-dehydro-6-deoxy-L-mannose(2-) + NADPH <=> NADP(+) + dTDP-6-deoxy-beta-L-mannose in the intracellular. dTDP-6-deoxy-L-talose:NADP+ 4-oxidoreductase (EC 1.1.1.133, 1.1.1.134), encoded by MED152_04885. KEGG R02776, R02777.
- dTDP-4-dehydro-6-deoxy-L-mannose(2-) <=> dTDP-4-dehydro-6-deoxy-alpha-D-glucose in the intracellular. dTDP-4-dehydro-6-deoxy-D-glucose 3,5-epimerase (EC 5.1.3.13), encoded by MED152_10595. KEGG R06514.
- H2O + dTDP-4-dehydro-6-deoxy-alpha-D-glucose <=> dTDP-alpha-D-glucose in the intracellular. dTDPglucose 4,6-hydro-lyase (EC 4.2.1.46), encoded by MED152_10585. KEGG R06513.
- H(+) + diphosphate(3-) + dTDP-alpha-D-glucose <=> H(+) + dTTP(3-) + alpha-D-glucose 1-phosphate(2-) in the intracellular. dTTP:alpha-D-glucose-1-phosphate thymidylyltransferase (EC 2.7.7.24, 2.7.7.33), encoded by MED152_10590 or MED152_10675. KEGG R02328.

Genes: MED152_04885, MED152_10595, MED152_10585, MED152_10590, MED152_10675